Aromatic amino acid biosynthesis in Sulfurimonas autotrophica DSM 16294

Genome GCF_000147355.1 (Campylobacterota); 17 of 23 orthologous groups present.

- AroG2, 3-deoxy-D-arabino-heptulosonate 7-phosphate (DAHP) synthase (COG3200; EC 2.5.1.54): SAUT_RS07060 (WP_013327197.1, 449 aa)
- AroB, 3-dehydroquinate synthetase (COG0337; EC 4.2.3.4): SAUT_RS06420 (WP_013327068.1, 349 aa)
- AroQ, 3-dehydroquinate dehydratase (COG0757; EC 4.2.1.10): SAUT_RS03610 (WP_013326516.1, 158 aa)
- AroE, Shikimate 5-dehydrogenase (COG0169; EC 1.1.1.25): SAUT_RS07115 (WP_013327208.1, 264 aa)
- AroK, Shikimate kinase (COG0703; EC 2.7.1.71): SAUT_RS08240 (WP_013327427.1, 171 aa)
- AroA, 5-enolpyruvylshikimate-3-phosphate synthase (COG0128; EC 2.5.1.19): SAUT_RS04680 (WP_013326722.1, 426 aa)
- AroC, Chorismate synthase (COG0082; EC 4.2.3.5): SAUT_RS10645 (WP_013327898.1, 357 aa)
- PheA, Chorismate mutase (COG1605; EC 5.4.99.5): SAUT_RS01180 (WP_013326042.1, 97 aa), SAUT_RS08350 (WP_013327449.1, 360 aa)
- PheA2, Prephenate dehydratase (COG0077; EC 4.2.1.51): SAUT_RS08350 (WP_013327449.1, 360 aa)
- TyrA, Prephenate dehydrogenase (COG0287; EC 1.3.1.12): SAUT_RS03480 (WP_013326490.1, 276 aa)
- TrpE, Anthranilate/para-aminobenzoate synthases component I (COG0147): SAUT_RS07110 (WP_013327207.1, 469 aa), SAUT_RS08395 (WP_013327457.1, 312 aa)
- PabA, Anthranilate/para-aminobenzoate synthase component II (glutamine amidotransferase) (COG0512): SAUT_RS08005 (WP_013327380.1, 188 aa)
- TrpD, Anthranilate phosphoribosyltransferase glycosyltransferase domain (COG0547; EC 2.4.2.18): SAUT_RS04250 (WP_013326636.1, 297 aa), SAUT_RS05510 (WP_013326886.1, 328 aa)
- TrpF, Phosphoribosylanthranilate isomerase (COG0135; EC 5.3.1.24): SAUT_RS02875 (WP_013326376.1, 194 aa)
- TrpC, Indole-3-glycerol phosphate synthase (COG0134; EC 4.1.1.48): SAUT_RS03820 (WP_013326555.1, 267 aa)
- TrpA, Tryptophan synthase alpha chain (COG0159; EC 4.2.1.20): SAUT_RS08825 (WP_013327540.1, 246 aa)
- TrpB, Tryptophan synthase beta chain (COG0133; EC 4.2.1.20): SAUT_RS06260 (WP_013327033.1, 399 aa)
Not found in this genome: AroGA (COG2876), AroG1 (COG0722), AroD (COG0710), AroK2 (COG1685), AroH (COG4401), TrpB2 (COG1350)
